Nucleotide excision repair - Streptomyces tuirus
KEGG pathway stui03420
Organism: Streptomyces tuirus (Prokaryotes > Bacteria > Actinomycetota > Streptomyces)
Derived from the reference map by orthology, which does not show that the pathway is active here.
Class: Genetic Information Processing > Replication and repair

## Genes
  mfd (GCM10017668_28180): transcription-repair-coupling factor [K03723; EC 5.6.2.4]
  uvrA (GCM10017668_02120): UvrABC system protein A [K03701]
  uvrA (GCM10017668_15680): UvrABC system protein A [K03701]
  uvrA (GCM10017668_68910): excinuclease ABC subunit A [K03701]
  uvrB (GCM10017668_15820): UvrABC system protein B [K03702]
  uvrC (GCM10017668_15610): UvrABC system protein C [K03703]
  GCM10017668_43490: DNA helicase [K03657; EC 5.6.2.4]
  GCM10017668_47070: ATP-dependent DNA helicase [K03657; EC 5.6.2.4]
  GCM10017668_47110: DNA helicase [K03657; EC 5.6.2.4]
  GCM10017668_16330: DNA polymerase (POL I) [K02335; EC 2.7.7.7]
  ligA1 (GCM10017668_49990): DNA ligase 1 [K01972; EC 6.5.1.2]
  GCM10017668_30980: putative DNA helicase [K10843; EC 5.6.2.4]
